Protein modification > phosphorylation > CMGC protein kinase superfamily > CDK protein kinase families > protein kinase (CDKD/CDK7)
Brassica napus, MapMan bin assignment (PLAZA 5.0)

Identifier: 18.4.3.1.4
Parent bin: Protein modification > phosphorylation > CMGC protein kinase superfamily > CDK protein kinase families

Genes assigned to this bin (8):
- A07p39550
- C08p18320
- A08p30590
- C08p43560
- C06p40130
- A09p60120
- C06p47790
- A07p33580
